MapMan bin: External stimuli response > temperature > sensing and signalling > transcriptional coactivator (HEMERA)
Species: Davidia involucrata
Database: MapMan bin assignment (PLAZA 5.0)
Identifier: 26.4.1.3
Parent bin: External stimuli response > temperature > sensing and signalling

Genes assigned to this bin (2):
- Dinv21517
- Dinv32210
